Pentose phosphate pathway - Mesorhizobium jarvisii
KEGG pathway mjr00030
Organism: Mesorhizobium jarvisii (Prokaryotes > Bacteria > Alphaproteobacteria > Mesorhizobium)
Derived from the reference map by orthology, which does not show that the pathway is active here.
Class: Metabolism > Carbohydrate metabolism

[Pentose phosphate pathway (Pentose phosphate cycle) (module M00004, complete in this genome)]
1. beta-D-Glucose 6-phosphate => D-Glucono-1,5-lactone 6-phosphate. beta-D-Glucose 6-phosphate + NADP+ <=> D-Glucono-1,5-lactone 6-phosphate + NADPH + H+ (R02736, EC 1.1.1.363, 1.1.1.49). Catalysed by glucose-6-phosphate 1-dehydrogenase: zwf (EB229_05560), zwf (EB229_12985). Alternatively: beta-D-Glucose 6-phosphate + NAD+ <=> D-Glucono-1,5-lactone 6-phosphate + NADH + H+ (R10907, EC 1.1.1.363). Catalysed by glucose-6-phosphate 1-dehydrogenase: zwf.
2. D-Glucono-1,5-lactone 6-phosphate => 6-Phospho-D-gluconate. D-Glucono-1,5-lactone 6-phosphate + H2O <=> 6-Phospho-D-gluconate (R02035, EC 3.1.1.31). Catalysed by 6-phosphogluconolactonase: pgl (EB229_12980).
3. 6-Phospho-D-gluconate => D-Ribulose 5-phosphate. 6-Phospho-D-gluconate + NADP+ <=> D-Ribulose 5-phosphate + CO2 + NADPH + H+ (R01528, EC 1.1.1.44). Catalysed by 6-phosphogluconate dehydrogenase: gnd (EB229_05565), gndA (EB229_08935). Alternatively: 6-Phospho-D-gluconate + NAD+ <=> D-Ribulose 5-phosphate + CO2 + NADH + H+ (R10221, EC 1.1.1.343). Catalysed by 6-phosphogluconate dehydrogenase: gnd, gndA.
4. D-Ribulose 5-phosphate <=> D-Xylulose 5-phosphate (R01529, EC 5.1.3.1). Catalysed by ribulose-phosphate 3-epimerase: EB229_03575, EB229_30035.
5. From the product of step 3: D-Ribulose 5-phosphate <=> D-Ribose 5-phosphate. D-Ribose 5-phosphate <=> D-Ribulose 5-phosphate (R01056, EC 5.3.1.6). Catalysed by ribose 5-phosphate isomerase A: rpiA (EB229_22935).
6. D-Ribose 5-phosphate + D-Xylulose 5-phosphate <=> Sedoheptulose 7-phosphate + D-Glyceraldehyde 3-phosphate. Sedoheptulose 7-phosphate + D-Glyceraldehyde 3-phosphate <=> D-Ribose 5-phosphate + D-Xylulose 5-phosphate (R01641, EC 2.2.1.1). Catalysed by transketolase: EB229_02565, EB229_02570, tkt (EB229_07215).
7. Sedoheptulose 7-phosphate + D-Glyceraldehyde 3-phosphate <=> D-Erythrose 4-phosphate + D-Fructose 6-phosphate (R08575, EC 2.2.1.2). Catalysed by transaldolase: fsa (EB229_06055).
8. D-Erythrose 4-phosphate + D-Xylulose 5-phosphate <=> D-Fructose 6-phosphate + D-Glyceraldehyde 3-phosphate. D-Fructose 6-phosphate + D-Glyceraldehyde 3-phosphate <=> D-Erythrose 4-phosphate + D-Xylulose 5-phosphate (R01067, EC 2.2.1.1). Catalysed by transketolase: EB229_02565, EB229_02570, tkt.
9. D-Fructose 6-phosphate <=> alpha-D-Glucose 6-phosphate. alpha-D-Glucose 6-phosphate <=> D-Fructose 6-phosphate (R13199, EC 5.3.1.9). Catalysed by glucose-6-phosphate isomerase: EB229_00610.
10. alpha-D-Glucose 6-phosphate <=> beta-D-Glucose 6-phosphate (R02739, EC 5.3.1.9). Catalysed by glucose-6-phosphate isomerase: EB229_00610.

[Entner-Doudoroff pathway, glucose-6P => glyceraldehyde-3P + pyruvate (module M00008, complete in this genome)]
1. beta-D-Glucose 6-phosphate => D-Glucono-1,5-lactone 6-phosphate. Reaction R02736 (zwf), as in step 1 of module M00004.
2. D-Glucono-1,5-lactone 6-phosphate => 6-Phospho-D-gluconate. Reaction R02035 (pgl), as in step 2 of module M00004.
3. 6-Phospho-D-gluconate => 2-Dehydro-3-deoxy-6-phospho-D-gluconate. 6-Phospho-D-gluconate <=> 2-Dehydro-3-deoxy-6-phospho-D-gluconate + H2O (R02036, EC 4.2.1.12). Catalysed by phosphogluconate dehydratase: EB229_12975.
4. 2-Dehydro-3-deoxy-6-phospho-D-gluconate <=> D-Glyceraldehyde 3-phosphate + Pyruvate (R05605, EC 4.1.2.14). Catalysed by 2-dehydro-3-deoxyphosphogluconate aldolase / (4S)-4-hydroxy-2-oxoglutarate aldolase: EB229_10020.

[Formaldehyde assimilation, ribulose monophosphate pathway (module M00345, partly present)]
1. D-Ribulose 5-phosphate + Formaldehyde <=> D-arabino-Hex-3-ulose 6-phosphate. Reaction R05338. No gene is listed for this step.
2. D-arabino-Hex-3-ulose 6-phosphate <=> D-Fructose 6-phosphate (R05339, EC 5.3.1.27). Catalysed by 6-phospho-3-hexuloisomerase: EB229_25310.
3. D-Fructose 6-phosphate => D-Fructose 1,6-bisphosphate. ATP + D-Fructose 6-phosphate <=> ADP + D-Fructose 1,6-bisphosphate (R00756, EC 2.7.1.11). Catalysed by ATP-dependent phosphofructokinase / diphosphate-dependent phosphofructokinase: EB229_02305.
4. D-Fructose 1,6-bisphosphate <=> D-Glyceraldehyde 3-phosphate. D-Fructose 1,6-bisphosphate <=> Glycerone phosphate + D-Glyceraldehyde 3-phosphate (R01068, EC 4.1.2.13). Catalysed by fructose-bisphosphate aldolase, class I: EB229_07190; fructose-bisphosphate aldolase, class II: EB229_29830; fructose-bisphosphate aldolase, class I: EB229_30085.

[Further reactions]
  D-Ribose 5-phosphate <=> 5-Phospho-alpha-D-ribose 1-diphosphate. ATP + D-Ribose 5-phosphate <=> AMP + 5-Phospho-alpha-D-ribose 1-diphosphate (R01049, EC 2.7.6.1). Catalysed by ribose-phosphate pyrophosphokinase: EB229_11365.
  2-Dehydro-3-deoxy-D-gluconate => 2-Dehydro-3-deoxy-6-phospho-D-gluconate. ATP + 2-Dehydro-3-deoxy-D-gluconate <=> ADP + 2-Dehydro-3-deoxy-6-phospho-D-gluconate (R01541, EC 2.7.1.45). Catalysed by 2-dehydro-3-deoxygluconokinase: EB229_20245.
  D-Xylulose 5-phosphate => D-Glyceraldehyde 3-phosphate. D-Xylulose 5-phosphate + Orthophosphate <=> Acetyl phosphate + D-Glyceraldehyde 3-phosphate + H2O (R01621, EC 4.1.2.9). Catalysed by xylulose-5-phosphate/fructose-6-phosphate phosphoketolase: EB229_15310.
  D-Fructose 6-phosphate <=> D-Fructose 1,6-bisphosphate. Diphosphate + D-Fructose 6-phosphate <=> Orthophosphate + D-Fructose 1,6-bisphosphate (R00764, EC 2.7.1.90). Catalysed by ATP-dependent phosphofructokinase / diphosphate-dependent phosphofructokinase: EB229_02305.
  D-Fructose 1,6-bisphosphate => D-Fructose 6-phosphate. D-Fructose 1,6-bisphosphate + H2O <=> D-Fructose 6-phosphate + Orthophosphate (R00762, EC 3.1.3.11). Catalysed by fructose-1,6-bisphosphatase II / sedoheptulose-1,7-bisphosphatase: glpX (EB229_21045).
  alpha-D-Glucose 6-phosphate <=> beta-D-Fructose 6-phosphate (R02740, EC 5.3.1.9). Catalysed by glucose-6-phosphate isomerase: EB229_00610.
  D-Gluconic acid => 6-Phospho-D-gluconate. ATP + D-Gluconic acid <=> ADP + 6-Phospho-D-gluconate (R01737, EC 2.7.1.12). Catalysed by gluconokinase: EB229_18225.
  D-Gluconic acid => 2-Keto-D-gluconic acid. D-Gluconic acid + FAD <=> 2-Keto-D-gluconic acid + FADH2 (R01741, EC 1.1.99.3). Catalysed by gluconate 2-dehydrogenase gamma chain: EB229_12595.
  D-Glycerate => 2-Phospho-D-glycerate. D-Glycerate + ATP <=> 2-Phospho-D-glycerate + ADP (R08572, EC 2.7.1.165). Catalysed by glycerate 2-kinase: EB229_01790.
  D-Glucono-1,5-lactone => D-Gluconic acid. D-Glucono-1,5-lactone + H2O <=> D-Gluconic acid (R01519, EC 3.1.1.17). Catalysed by gluconolactonase: EB229_05115, EB229_31085.
  D-Ribose <=> D-Ribose 5-phosphate. ATP + D-Ribose <=> ADP + D-Ribose 5-phosphate (R01051, EC 2.7.1.15). Catalysed by ribokinase: EB229_09265, rbsK (EB229_25270), EB229_28015.
  alpha-D-Ribose 1-phosphate <=> D-Ribose 5-phosphate (R01057, EC 5.4.2.2, 5.4.2.7). Catalysed by phosphoglucomutase: EB229_28335; phosphopentomutase: EB229_34395.
  beta-D-Glucose <=> D-Glucono-1,5-lactone. beta-D-Glucose + NAD+ <=> D-Glucono-1,5-lactone + NADH + H+ (R01520, EC 1.1.1.47). Catalysed by glucose 1-dehydrogenase: EB229_30880.
  beta-D-Glucose <=> D-Glucono-1,5-lactone. beta-D-Glucose + NADP+ <=> D-Glucono-1,5-lactone + NADPH + H+ (R01521, EC 1.1.1.47). Catalysed by glucose 1-dehydrogenase: EB229_30880.
  2-Deoxy-D-ribose 1-phosphate <=> 2-Deoxy-D-ribose 5-phosphate (R02749, EC 5.4.2.7). Catalysed by phosphopentomutase: EB229_34395.
  2-Deoxy-D-ribose 5-phosphate <=> D-Glyceraldehyde 3-phosphate. 2-Deoxy-D-ribose 5-phosphate <=> D-Glyceraldehyde 3-phosphate + Acetaldehyde (R01066, EC 4.1.2.4). Catalysed by deoxyribose-phosphate aldolase: deoC (EB229_03480).
  Deoxyribose <=> 2-Deoxy-D-ribose 5-phosphate. 2-Deoxy-D-ribose 5-phosphate + ADP <=> Deoxyribose + ATP (R02750, EC 2.7.1.15). Catalysed by ribokinase: EB229_09265, rbsK, EB229_28015.
  D-Glucose => D-Glucono-1,5-lactone. D-Glucose + Ubiquinone <=> D-Glucono-1,5-lactone + Ubiquinol (R06620, EC 1.1.5.2). Catalysed by quinoprotein glucose dehydrogenase: EB229_18910.
  D-Ribose 1,5-bisphosphate => 5-Phospho-alpha-D-ribose 1-diphosphate. D-Ribose 1,5-bisphosphate + ATP <=> 5-Phospho-alpha-D-ribose 1-diphosphate + ADP (R06836, EC 2.7.4.23). Catalysed by ribose 1,5-bisphosphokinase: phnN (EB229_02490).

[Modules complete in this genome]
  Glucuronate degradation, glucuronate => pyruvate + glyceraldehyde-3P (M00061)
  Pentose phosphate pathway (Pentose phosphate cycle) (M00004)
  PRPP biosynthesis, ribose-5P => PRPP (M00005)
  Pentose phosphate pathway, oxidative phase, glucose-6P => ribulose-5P (M00006)
  Pentose phosphate pathway, non-oxidative phase, fructose-6P => ribose-5P (M00007)
  Entner-Doudoroff pathway, glucose-6P => glyceraldehyde-3P + pyruvate (M00008)
